One subsystem of Hypericibacter-adhaerens (paromita98/RECONSTRUCTION-OF-GENOME-SCALE-METABOLIC-MODEL), a genome-scale metabolic model of Hypericibacter adhaerens: 6 reactions and 2 genes.

1. D-glucose-6-phosphate aldose-ketose-isomerase, EC 5.3.1.9
   D-glucose-6-phosphate <=> D-fructose-6-phosphate  (cytosol)
   Genes: NZ_CP042582_1_1429220_1427628
   KEGG R00771; MetaNetX MNXR106678

2. L-glutamine:D-fructose-6-phosphate isomerase (deaminating), EC 2.6.1.16, 5.3.1.19
   L-Glutamine + D-fructose-6-phosphate <=> L-Glutamate + D-Glucosamine phosphate  (cytosol)
   Genes: NZ_CP042582_1_4080078_4078261
   KEGG R00768; MetaNetX MNXR106675

3. L-glutamine:D-fructose-6-phosphate isomerase (deaminating), EC 2.6.1.16, 5.3.1.19
   L-Glutamine + 6-O-phosphonato-beta-D-fructofuranose <=> L-Glutamate + D-Glucosamine phosphate  (cytosol)
   Genes: NZ_CP042582_1_4080078_4078261

4. beta-D-Glucose 6-phosphate ketol-isomerase, EC 5.3.1.9
   beta-D-Glucose 6-phosphate <=> D-fructose-6-phosphate  (cytosol)
   Genes: NZ_CP042582_1_1429220_1427628

5. alpha-D-Glucose 6-phosphate ketol-isomerase, EC 5.3.1.9
   D-glucose-6-phosphate <=> beta-D-Glucose 6-phosphate  (cytosol)
   Genes: NZ_CP042582_1_1429220_1427628

6. alpha-D-Glucose 6-phosphate ketol-isomerase, EC 5.3.1.9
   6-O-phosphonato-alpha-D-glucopyranose <=> 6-O-phosphonato-beta-D-fructofuranose  (cytosol)
   Genes: NZ_CP042582_1_1429220_1427628

Genes: NZ_CP042582_1_4080078_4078261, NZ_CP042582_1_1429220_1427628

Subsystem: UDP-N-acetyl-D-galactosamine biosynthesis III